Organism: Dioscorea dumetorum
Source: MapMan bin assignment (PLAZA 5.0)

Genes assigned to this bin (1):
- DDU693G0909

MapMan bin: Coenzyme metabolism > thiamine pyrophosphate biosynthesis > thiazole biosynthesis > biosynthetic protein (Thi4)
Identifier: 7.2.2.1
Parent bin: Coenzyme metabolism > thiamine pyrophosphate biosynthesis > thiazole biosynthesis
